FMN biosynthesis in Nanchangia anserum

Class: Cofactor biosynthesis. Proteins placed by automatic annotation (unreviewed entries).

Sub-pathway: FMN from riboflavin (ATP route)
Step 1 of 1: riboflavin kinase (EC 2.7.1.26); FAD synthase (EC 2.7.7.2). Genes: H8R10_02125 (A0A8I0KR30)
  riboflavin + ATP = FMN + ADP + H(+) [RHEA:14357]
  FMN + ATP + H(+) = FAD + diphosphate [RHEA:17237]
